One subsystem of Af_c (haecon-GEM), a genome-scale metabolic model of Haemonchus contortus: 4 reactions and 14 genes.

1. ATP:1,2-diacylglycerol 3-phosphotransferase, EC 2.7.1.107
   1,2-diacylglycerol-LD-TAG pool + ATP => ADP + H+ + phosphatidate-LD-TAG pool  (cytosol)
   Genes: V3C99_001484 or V3C99_007868 or V3C99_011050 or V3C99_017350 or V3C99_018886

2. acyl-CoA:1,2-diacyl-sn-glycerol O-acyltransferase, EC 2.3.1.20, 2.3.1.22
   1,2-diacylglycerol-LD-TAG pool + acyl-CoA pool => CoA + TAG-LD pool  (cytosol)
   Genes: V3C99_004067 or V3C99_016263 or V3C99_017008

3. 1,2-diacyl-sn-glycerol acylhydrolase, EC 3.1.1.3
   1,2-diacylglycerol-LD-PE pool + H2O => 1-acylglycerol-LD-PE pool + H+ + fatty acid pool  (cytosol)
   Genes: V3C99_000186 or V3C99_000993 or V3C99_012787 or V3C99_014168 or V3C99_017770

4. Acyl-CoA:glycerone-phosphate O-acyltransferase, EC 2.3.1.42
   DHAP + acyl-CoA pool => acylglycerone-phosphate + CoA  (cytosol)
   Genes: V3C99_012221

Subsystem: Acylglycerides metabolism